DTTP biosynthesis in Mycoplana azooxidifex

Class: Pyrimidine metabolism. Proteins placed by automatic annotation (unreviewed entries).

Member: thymidylate synthase (EC 2.1.1.45). Genes: thyA (GGQ64_000473, A0A7W6D712)
  dUMP + (6R)-5,10-methylene-5,6,7,8-tetrahydrofolate = 7,8-dihydrofolate + dTMP [RHEA:12104]
